Organism: Homo sapiens

Components:
- HYAL3 (Hyaluronidase-3, UniProt O43820)
- PTER (N-acetyltaurine hydrolase, UniProt Q96BW5)

hu.MAP: huMAP3_09885.1
Evidence: machine learning method evidence used in automatic assertion (ECO:0008004)

Complex: Predicted complex HYAL3-PTER
Complex Portal accession: CPX-19193